One subsystem of Lelliottia_amnigena_S47_bc47_testmultiplegenomes (TheMEMOLab/SalmonMicrobialGenomeAtlas_SMGA), a genome-scale metabolic model of Lelliottia amnigena: 7 reactions and 8 genes.
The model file names no subsystems; reactions are grouped by the subsystem or pathway that their identifiers have in BiGG, VMH, KEGG or MetaCyc, so a group may be only a fragment of its pathway.

1. acetyl CoA propanoyl CoA 2 C acetyltransferase, EC 2.3.1.16, 2.3.1.9
   Acetyl-CoA + Propanoyl-CoA <=> CoA + 2-Methyl-3-acetoacetyl-CoA  (cytosol)
   Genes: Lelliottia_amnigena_S47_bc47__testmultiplegenomes.RAST.CDS.4141 or Lelliottia_amnigena_S47_bc47__testmultiplegenomes.RAST.CDS.262

2. 2S 3S 3 hydroxy 2 methylbutanoyl CoA NAD plus oxidoreductase, EC 1.1.1.178, 1.1.1.35
   NAD+ + (S)-3-Hydroxy-2-methylbutyryl-CoA <=> H+ + NADH + 2-Methyl-3-acetoacetyl-CoA  (cytosol)
   Genes: Lelliottia_amnigena_S47_bc47__testmultiplegenomes.RAST.CDS.4144 or Lelliottia_amnigena_S47_bc47__testmultiplegenomes.RAST.CDS.4142 or Lelliottia_amnigena_S47_bc47__testmultiplegenomes.RAST.CDS.264 or Lelliottia_amnigena_S47_bc47__testmultiplegenomes.RAST.CDS.263 or Lelliottia_amnigena_S47_bc47__testmultiplegenomes.RAST.CDS.4143

3. L Leucine 2 oxoglutarate aminotransferase, EC 2.6.1.42, 2.6.1.6, 2.6.1.67
   2-Oxoglutarate + L-Leucine <=> L-Glutamate + 4-Methyl-2-oxopentanoate  (cytosol)
   Genes: Lelliottia_amnigena_S47_bc47__testmultiplegenomes.RAST.CDS.4067

4. L Valine 2 oxoglutarate aminotransferase, EC 2.6.1.42, 2.6.1.6
   2-Oxoglutarate + L-Valine <=> L-Glutamate + 3-Methyl-2-oxobutanoate  (cytosol)
   Genes: Lelliottia_amnigena_S47_bc47__testmultiplegenomes.RAST.CDS.4067

5. L Isoleucine 2 oxoglutarate aminotransferase, EC 2.6.1.42
   2-Oxoglutarate + L-Isoleucine <=> L-Glutamate + (S)-3-Methyl-2-oxopentanoate  (cytosol)
   Genes: Lelliottia_amnigena_S47_bc47__testmultiplegenomes.RAST.CDS.4067

6. 2S 3S 3 Hydroxy 2 methylbutanoyl CoA hydro liase, EC 4.2.1.17
   (S)-3-Hydroxy-2-methylbutyryl-CoA <=> H2O + Trans-2-Methylbut-2-enoyl-CoA  (cytosol)
   Genes: Lelliottia_amnigena_S47_bc47__testmultiplegenomes.RAST.CDS.4143 or Lelliottia_amnigena_S47_bc47__testmultiplegenomes.RAST.CDS.263 or Lelliottia_amnigena_S47_bc47__testmultiplegenomes.RAST.CDS.264 or Lelliottia_amnigena_S47_bc47__testmultiplegenomes.RAST.CDS.4142 or Lelliottia_amnigena_S47_bc47__testmultiplegenomes.RAST.CDS.4144

7. S 3 Hydroxyisobutyryl CoA hydro lyase, EC 4.2.1.17
   H2O + 2-Methylprop-2-enoyl-CoA <=> (S)-3-Hydroxyisobutyryl-CoA  (cytosol)
   Genes: Lelliottia_amnigena_S47_bc47__testmultiplegenomes.RAST.CDS.4144 or Lelliottia_amnigena_S47_bc47__testmultiplegenomes.RAST.CDS.264 or Lelliottia_amnigena_S47_bc47__testmultiplegenomes.RAST.CDS.4142 or Lelliottia_amnigena_S47_bc47__testmultiplegenomes.RAST.CDS.263 or Lelliottia_amnigena_S47_bc47__testmultiplegenomes.RAST.CDS.4143

Subsystem: Valine, leucine and isoleucine degradation